Organism: Halalkalibacter hemicellulosilyticusJCM 9152. Proteins placed by automatic annotation (unreviewed entries).

Member: glucose-1-phosphate adenylyltransferase (EC 2.7.7.27). Genes: glgC (JCM9152_1860, W4QEW8)
  alpha-D-glucose 1-phosphate + ATP + H(+) = ADP-alpha-D-glucose + diphosphate [RHEA:12120]
Member: starch synthase (EC 2.4.1.21). Genes: glgA (JCM9152_1858, W4QEF7)
  [(1->4)-alpha-D-glucosyl](n) + ADP-alpha-D-glucose = [(1->4)-alpha-D-glucosyl](n+1) + ADP + H(+) [RHEA:18189]
Other members. Genes: glgB (JCM9152_1861, W4QFP3)

Pathway: glycogen biosynthesis (glycan biosynthesis) in Halalkalibacter hemicellulosilyticusJCM 9152.
